Malonyl-CoA biosynthesis in Listeria monocytogenes 10403S

Class: Lipid metabolism. Proteins placed by automatic annotation (unreviewed entries).

Sub-pathway: malonyl-CoA from acetyl-CoA
Step 1 of 1: biotin carboxylase (EC 6.3.4.14). Genes: LMRG_00807 (A0A0H3GK27)
  N(6)-biotinyl-L-lysyl-[protein] + hydrogencarbonate + ATP = N(6)-carboxybiotinyl-L-lysyl-[protein] + ADP + phosphate + H(+) [RHEA:13501]
Step 1 of 1: acetyl-CoA carboxytransferase (EC 2.1.3.15). Genes: accD (LMRG_01394, A0A0H3GCZ3), accA (LMRG_01395, A0A0H3GH74)
  N(6)-carboxybiotinyl-L-lysyl-[protein] + acetyl-CoA = N(6)-biotinyl-L-lysyl-[protein] + malonyl-CoA [RHEA:54728]
